Trans-cinnamate biosynthesis in Cephalotus follicularis

Class: Phenylpropanoid metabolism. Proteins placed by automatic annotation (unreviewed entries).

Sub-pathway: trans-cinnamate from L-phenylalanine
Step 1 of 1: phenylalanine ammonia-lyase (EC 4.3.1.24); phenylalanine/tyrosine ammonia-lyase (EC 4.3.1.25). Genes: CFOL_v3_06039 (A0A1Q3B3B3), CFOL_v3_06177 (A0A1Q3B438), CFOL_v3_11374 (A0A1Q3BIM0), CFOL_v3_31926 (A0A1Q3D7S6), CFOL_v3_31925 (A0A1Q3D860)
  L-phenylalanine = (E)-cinnamate + NH4(+) [RHEA:21384]
